Organism: Bordetella ansorpii. Proteins placed by automatic annotation (unreviewed entries).

Sub-pathway: pyridoxal 5'-phosphate from pyridoxine 5'-phosphate
Step 1 of 1: pyridoxal 5'-phosphate synthase (EC 1.4.3.5). Genes: pdxH (SAMEA3906486_00519, A0A157S5U0)
  pyridoxine 5'-phosphate + O2 = pyridoxal 5'-phosphate + H2O2 [RHEA:15149]
  pyridoxamine 5'-phosphate + O2 + H2O = pyridoxal 5'-phosphate + H2O2 + NH4(+) [RHEA:15817]

Pathway: pyridoxal 5'-phosphate salvage (cofactor metabolism) in Bordetella ansorpii.
